Organism: Zea mays
Source: MapMan bin assignment (PLAZA 5.0)

Genes assigned to this bin (5):
- LOC100283790 (nucleoside diphosphate kinase 2)
- LOC100283855 (nucleoside diphosphate kinase 4)
- LOC100283650 (uncharacterized LOC100283650)
- LOC100217209 (nucleoside diphosphate kinase 1)
- LOC100381602 (nucleotide diphosphate kinase 1)

MapMan bin: Nucleotide metabolism > deoxynucleotides > salvage pathway > nucleoside diphosphate kinase
Identifier: 6.3.2.4
Parent bin: Nucleotide metabolism > deoxynucleotides > salvage pathway
